Carbohydrate-active enzymes of one genome, by CAZy family (locus or protein name [GenBank protein]).
Glycoside Hydrolases (GH) in 55 proteins; GlycosylTransferases (GT) in 24 proteins; Polysaccharide Lyases (PL) in 5 proteins; Carbohydrate Esterases (CE) in 7 proteins; Carbohydrate-Binding Modules (CBM) in 10 proteins

GH1
  ACQBAR_16680 [XSS42715.1]
GH2
  ACQBAR_07340 [XSS44281.1]
  ACQBAR_02610 [XSS43398.1]
  ACQBAR_04635 [XSS43773.1]
GH3
  ACQBAR_05305 [XSS43898.1]
  ACQBAR_06465 [XSS44117.1]
  ACQBAR_03275 [XSS43521.1]
  ACQBAR_16125 [XSS42605.1]
  ACQBAR_08830 [XSS44563.1]
GH13
  ACQBAR_14750 (TreZ) [XSS42352.1]
  ACQBAR_07845 [XSS44378.1]
  ACQBAR_04290 [XSS43711.1]
  ACQBAR_13060 [XSS42039.1]
  ACQBAR_14575 (TreY) [XSS42320.1]
GH20
  ACQBAR_11250 (fragment) [XSS41702.1]
  ACQBAR_16175 [XSS42615.1]
GH29
  ACQBAR_11835 [XSS44673.1]
GH31
  ACQBAR_08910 [XSS44579.1]
GH33
  ACQBAR_02030 [XSS43290.1]
  ACQBAR_03120 (fragment) [XSS43492.1]
GH38
  ACQBAR_14230 [XSS42254.1]
GH43
  ACQBAR_03670 [XSS43595.1]
  ACQBAR_05940 [XSS44022.1]
  ACQBAR_15175 [XSS42425.1]
  ACQBAR_05935 [XSS44021.1]
GH43+CBM13
  ACQBAR_09120 [XSS41307.1]
GH43+CBM35
  ACQBAR_02150 [XSS43310.1]
GH63
  ACQBAR_13820 [XSS42176.1]
GH65
  ACQBAR_03430 [XSS43548.1]
GH73
  ACQBAR_16000 [XSS42581.1]
GH76
  ACQBAR_09985 [XSS41469.1]
GH78
  ACQBAR_12635 [XSS41959.1]
GH84+CBM32
  ACQBAR_08010 [XSS44410.1]
GH105
  ACQBAR_01435 [XSS43178.1]
GH116
  ACQBAR_13920 [XSS42195.1]
GH123
  ACQBAR_02665 [XSS43408.1]
GH136
  ACQBAR_12240 [XSS41884.1]
GH154
  ACQBAR_01345 [XSS43160.1]
GH171
  ACQBAR_07085 [XSS44233.1]
  ACQBAR_05310 [XSS43899.1]
GH172
  ACQBAR_05580 [XSS43951.1]
  ACQBAR_03205 [XSS43508.1]
GH176
  ACQBAR_10120 [XSS41495.1]
GH183
  ACQBAR_15635 [XSS42509.1]
  ACQBAR_07205 [XSS44256.1]
  ACQBAR_15630 [XSS42508.1]
GH184
  ACQBAR_00680 [XSS43034.1]
  ACQBAR_00875 [XSS43072.1]
  ACQBAR_05320 [XSS43901.1]
  ACQBAR_12965 [XSS42022.1]
GHnc
  ACQBAR_04465 [XSS43745.1]
GHnc+CBM50
  ACQBAR_02560 [XSS43389.1]
GT2
  ACQBAR_13520 [XSS42120.1]
  ACQBAR_13555 [XSS44688.1]
  ACQBAR_08150 [XSS44437.1]
  ACQBAR_08730 [XSS44543.1]
  ACQBAR_15255 [XSS42440.1]
  ACQBAR_13585 [XSS42131.1]
GT4
  ACQBAR_14215 [XSS42251.1]
  ACQBAR_02905 [XSS43452.1]
  ACQBAR_02935 [XSS43457.1]
  ACQBAR_12320 [XSS41899.1]
  ACQBAR_09305 [XSS41343.1]
  ACQBAR_09160 [XSS41315.1]
  ACQBAR_06080 [XSS44048.1]
  ACQBAR_02930 [XSS43456.1]
  ACQBAR_05380 (GlgA) [XSS43912.1]
GT20
  ACQBAR_06445 [XSS44114.1]
GT28
  ACQBAR_11975 (MurG) [XSS41836.1]
GT39
  ACQBAR_04440 [XSS44610.1]
GT51
  ACQBAR_02290 [XSS43337.1]
  ACQBAR_00990 [XSS43093.1]
GT87
  ACQBAR_06470 (fragment) [XSS44118.1]
  ACQBAR_10330 [XSS41533.1]
GT119
  ACQBAR_01300 [XSS43152.1]
  ACQBAR_11980 (FtsW) [XSS41837.1]
PL8
  ACQBAR_12895 [XSS42010.1]
  ACQBAR_01915 [XSS43267.1]
  ACQBAR_15070 [XSS42405.1]
PL17
  ACQBAR_02195 [XSS43319.1]
PLnc
  ACQBAR_09870 [XSS41447.1]
CE4
  ACQBAR_17080 [XSS42795.1]
  ACQBAR_04725 [XSS43788.1]
CE7
  ACQBAR_02710 [XSS43417.1]
CE9
  ACQBAR_04025 [XSS43662.1]
  ACQBAR_10770 [XSS41611.1]
CE14
  ACQBAR_04795 (McA) [XSS43801.1]
  ACQBAR_05260 (MshB) [XSS43889.1]
CBM32+GH92
  ACQBAR_14720 [XSS42347.1]
CBM48+GH13
  ACQBAR_07850 (GlgX) [XSS44379.1]
  ACQBAR_07835 (GlgB) [XSS44376.1]
CBM50+CBM50
  ACQBAR_17320 [XSS42842.1]
CBM66
  ACQBAR_13915 [XSS42194.1]
  ACQBAR_08700 [XSS44537.1]

Together, these records describe Propionibacteriaceae bacterium Y1685.